A KEGG organism pathway
Organism: Sander vitreus (walleye) (Eukaryotes > Animals > Fishes > other Teleostei)
Derived from the reference map by orthology, which does not show that the pathway is active here.
Only part of this genome's gene assignments is listed here.

Reaction sequence 1 (genes listed for only part of it):
Step 1: Palmitoyl-CoA => 3-Dehydrosphinganine. Reaction R01281.
Step 2: 3-Dehydrosphinganine => Sphinganine. Sphinganine + NADP+ <=> 3-Dehydrosphinganine + NADPH + H+ (R02978, EC 1.1.1.102). Catalysed by 3-dehydrosphinganine reductase: kdsr (144526405).
Step 3: Sphinganine => Dihydroceramide. Acyl-CoA + Sphinganine <=> CoA + Dihydroceramide (R06517, EC 2.3.1.299). Catalysed by sphingoid base N-stearoyltransferase: cers1 (144523416).
Step 4: Dihydroceramide => N-Acylsphingosine. Dihydroceramide + 2 Ferrocytochrome b5 + Oxygen + 2 H+ <=> N-Acylsphingosine + 2 Ferricytochrome b5 + 2 H2O (R06519, EC 1.14.19.17). Catalysed by sphingolipid 4-desaturase/C4-monooxygenase: degs1 (144532079), degs2 (144534837).
Step 5: N-Acylsphingosine => Sphingosine. N-Acylsphingosine + H2O <=> Fatty acid + Sphingosine (R01494, EC 3.5.1.23). Catalysed by alkaline ceramidase: acer1 (144523197), acer2 (144524649); acid ceramidase: asah1b (144526101).

Reaction sequence 2:
Step 1: Sphingosine => Sphingosine 1-phosphate. Sphingosine + ATP <=> Sphingosine 1-phosphate + ADP (R01926, EC 2.7.1.91). Catalysed by sphingosine kinase: sphk2 (144519575), sphk1 (144530551).
Step 2: Sphingosine 1-phosphate => Ethanolamine phosphate. Sphingosine 1-phosphate <=> Ethanolamine phosphate + Hexadecenal (R06516, EC 4.1.2.27). Catalysed by sphinganine-1-phosphate aldolase: sgpl1 (144532132).

Further reactions:
Glucosylceramide => Lactosylceramide. Glucosylceramide + UDP-alpha-D-galactose <=> Lactosylceramide + UDP (R03354, EC 2.4.1.274). Catalysed by beta-1,4-galactosyltransferase 6: b4galt6 (144523743); beta-1,4-galactosyltransferase 5: b4galt5 (144521006).
Dihydroceramide => Sphinganine. Dihydroceramide + H2O <=> Fatty acid + Sphinganine (R06518, EC 3.5.1.23). Catalysed by dihydroceramidase: acer3 (144528309); acid ceramidase: asah1b.
Sphinganine => Sphinganine 1-phosphate. ATP + Sphinganine <=> ADP + Sphinganine 1-phosphate (R02976, EC 2.7.1.91). Catalysed by sphingosine kinase: sphk2, sphk1.
Sphinganine 1-phosphate => Ethanolamine phosphate. Sphinganine 1-phosphate <=> Ethanolamine phosphate + Hexadecanal (R02464, EC 4.1.2.27). Catalysed by sphinganine-1-phosphate aldolase: sgpl1.
Sphinganine 1-phosphate => Sphinganine. Sphinganine 1-phosphate + H2O <=> Sphinganine + Orthophosphate (R06520, EC 3.1.3.4). Catalysed by phospholipid phosphatase: 144518380, plpp2b (144523490), plpp3 (144523788), 144526865, ppap2d (144529826), plpp1a (144531163), 144535360.
Phytoceramide => Phytosphingosine. Phytoceramide + H2O <=> Fatty acid + Phytosphingosine (R06528, EC 3.5.1.23). Catalysed by acid ceramidase: asah1b.
Ceramide 1-phosphate => N-Acylsphingosine. Ceramide 1-phosphate + H2O <=> N-Acylsphingosine + Orthophosphate (R06522, EC 3.1.3.4). Catalysed by phospholipid phosphatase: 144518380, plpp2b, plpp3, 144526865, ppap2d, plpp1a, 144535360.
Galactosylceramide => N-Acylsphingosine. Galactosylceramide + H2O <=> D-Galactose + N-Acylsphingosine (R03617, EC 3.2.1.46). Catalysed by galactosylceramidase: galcb (144534912).
Sphingomyelin => N-Acylsphingosine. Sphingomyelin + H2O <=> N-Acylsphingosine + Choline phosphate (R02541, EC 3.1.4.12). Catalysed by sphingomyelin phosphodiesterase: smpd1 (144527507); sphingomyelin phosphodiesterase 2: smpd2b (144517161); sphingomyelin phosphodiesterase 3: smpd3 (144522702); sphingomyelin phosphodiesterase 4: smpd4 (144517370).
N-Acylsphingosine <=> Sphingomyelin. N-Acylsphingosine + Phosphatidylcholine <=> Sphingomyelin + 1,2-Diacyl-sn-glycerol (R08969, EC 2.7.8.27). Catalysed by sphingomyelin synthase / ceramide phosphoethanolamine synthase / phosphatidylethanolamine phospholipase C: 144513339, sgms2a (144525148), sgms1a (144532063).
N-Acylsphingosine => Ceramide phosphoethanolamine. Phosphatidylethanolamine + N-Acylsphingosine <=> Ceramide phosphoethanolamine + 1,2-Diacyl-sn-glycerol (R13541, EC 2.7.8.48). Catalysed by sphingomyelin synthase / ceramide phosphoethanolamine synthase / phosphatidylethanolamine phospholipase C: 144513339, sgms2a, sgms1a; ceramide phosphoethanolamine synthase / phosphatidylethanolamine phospholipase C: 144532536, samd8b (144536457).
Digalactosylceramide => Galactosylceramide. Digalactosylceramide + H2O <=> Galactosylceramide + D-Galactose (R04019, EC 3.2.1.22). Catalysed by alpha-galactosidase: gla (144524179).
Galactosylceramide => Sulfatide. 3'-Phosphoadenylyl sulfate + Galactosylceramide <=> Adenosine 3',5'-bisphosphate + Sulfatide (R04017, EC 2.8.2.11). Catalysed by galactosylceramide sulfotransferase: gal3st1a (144518178).
Sulfatide => Galactosylceramide. Sulfatide + H2O <=> Galactosylceramide + Sulfate (R04856, EC 3.1.6.8). Catalysed by arylsulfatase A: arsa (144522046).
Digalactosylceramide => Digalactosylceramide sulfate. 3'-Phosphoadenylyl sulfate + Digalactosylceramide <=> Adenosine 3',5'-bisphosphate + Digalactosylceramide sulfate (R05105, EC 2.8.2.11). Catalysed by galactosylceramide sulfotransferase: gal3st1a.
Sphingosine => N-Acylsphingosine. Acyl-CoA + Sphingosine <=> CoA + N-Acylsphingosine (R01496, EC 2.3.1.299). Catalysed by sphingoid base N-stearoyltransferase: cers1.
Psychosine => Sphingosine. Psychosine + H2O <=> D-Galactose + Sphingosine (R13179, EC 3.2.1.46). Catalysed by galactosylceramidase: galcb.
Glucosylceramide => N-Acylsphingosine. Glucosylceramide + H2O <=> D-Glucose + N-Acylsphingosine (R01498, EC 3.2.1.45). Catalysed by glucosylceramidase: gba1 (144519600); non-lysosomal glucosylceramidase: gba2 (144534240).
Lactosylceramide => Glucosylceramide. Lactosylceramide + H2O <=> Glucosylceramide + D-Galactose (R03355, EC 3.2.1.23). Catalysed by beta-galactosidase: glb1 (144524853).
Lactosylceramide => Lactosylceramide sulfate. 3'-Phosphoadenylyl sulfate + Lactosylceramide <=> Adenosine 3',5'-bisphosphate + Lactosylceramide sulfate (R12960, EC 2.8.2.11). Catalysed by galactosylceramide sulfotransferase: gal3st1a.
Lactosylceramide sulfate => Lactosylceramide. Lactosylceramide sulfate + H2O <=> Lactosylceramide + Sulfate (R12961, EC 3.1.6.8). Catalysed by arylsulfatase A: arsa.
Lactosylceramide sulfate => Gangliotriaosylceramide-II3 sulfate. UDP-N-acetyl-D-galactosamine + Lactosylceramide sulfate <=> UDP + Gangliotriaosylceramide-II3 sulfate (R12962, EC 2.4.1.92). Catalysed by (N-Acetylneuraminyl)-galactosylglucosylceramide N-acetylgalactosaminyltransferase: b4galnt1b (144516783).
Sphingosine 1-phosphate => Sphingosine. Sphingosine 1-phosphate + H2O <=> Sphingosine + Orthophosphate (R06521, EC 3.1.3.4). Catalysed by phospholipid phosphatase: 144518380, plpp2b, plpp3, 144526865, ppap2d, plpp1a, 144535360.
GM4 => Galactosylceramide. Galactosylceramide + N-Acetylneuraminate <=> GM4 + H2O (R04018, EC 3.2.1.18). Catalysed by sialidase-2/3/4: 144527642.
alpha-D-Galactosyl-(1->4)-beta-D-galactosyl-(1->4)-beta-D-glucosyl-(1<->1)-ceramide => Lactosylceramide. alpha-D-Galactosyl-(1->4)-beta-D-galactosyl-(1->4)-beta-D-glucosyl-(1<->1)-ceramide + H2O <=> D-Galactose + Lactosylceramide (R03618, EC 3.2.1.22). Catalysed by alpha-galactosidase: gla.
D-Galactosyl-N-acetyl-D-galactosaminyl-(N-acetylneuraminyl)-D-galactosyl-D-glucosylceramide => N-Acetyl-D-galactosaminyl-(N-acetylneuraminyl)-D-galactosyl-D-glucosylceramide. D-Galactosyl-N-acetyl-D-galactosaminyl-(N-acetylneuraminyl)-D-galactosyl-D-glucosylceramide + H2O <=> N-Acetyl-D-galactosaminyl-(N-acetylneuraminyl)-D-galactosyl-D-glucosylceramide + D-Galactose (R04633, EC 3.2.1.23). Catalysed by beta-galactosidase: glb1.
GM3 => Lactosylceramide. Lactosylceramide + N-Acetylneuraminate <=> GM3 + H2O (R03491, EC 3.2.1.18). Catalysed by sialidase-2/3/4: 144527642.
GA1 => GA2. GA1 + H2O <=> GA2 + D-Galactose (R05112, EC 3.2.1.23). Catalysed by beta-galactosidase: glb1.
D-Glucosylsphingosine => Sphingosine. D-Glucosylsphingosine + H2O <=> D-Glucose + Sphingosine (R13178, EC 3.2.1.45). Catalysed by glucosylceramidase: gba1; non-lysosomal glucosylceramidase: gba2.

This pathway is Sphingolipid metabolism - Sander vitreus (walleye).
KEGG pathway svit00600
Class: Metabolism > Lipid metabolism

Modules complete in this genome:
Lactosylceramide biosynthesis (M00066)
Sphingosine biosynthesis (M00099)
Sphingosine degradation (M00100)
